Organism: Lachnellula hyalina. Proteins placed by automatic annotation (unreviewed entries).

Sub-pathway: dimethylallyl diphosphate from isopentenyl diphosphate
Step 1 of 1: isopentenyl-diphosphate Delta-isomerase (EC 5.3.3.2). Genes: idi1 (LHYA1_G005401, A0A8H8QYW9)
  isopentenyl diphosphate = dimethylallyl diphosphate [RHEA:23284]

Pathway: dimethylallyl diphosphate biosynthesis (isoprenoid biosynthesis) in Lachnellula hyalina.
